Lipoprotein biosynthesis (signal peptide cleavage) in Paenibacillus phyllosphaerae

Class: Protein modification. Proteins placed by automatic annotation (unreviewed entries).

Other members. Genes: lspA (FHS18_001129, A0A7W5FLJ9), lspA (FHS18_003622, A0A7W5FP05), lspA (FHS18_006936, A0A7W5FRQ6)
